Organism: Salmonella enterica subsp. arizonae. Proteins placed by automatic annotation (unreviewed entries).

Sub-pathway: pyruvate and succinate semialdehyde from 4-hydroxyphenylacetate
Step 1 of 7: flavin reductase (NADH) (EC 1.5.1.36). Genes: hpaC (NCTC7307_03490, A0A2X4TZE2)
  a reduced flavin + NAD(+) = an oxidized flavin + NADH + 2 H(+) [RHEA:31303]
Step 7 of 7: 4-hydroxy-2-oxoheptanedioate aldolase (EC 4.1.2.52). Genes: hpaI (NCTC7307_03481, A0A2X4WGB9)
  4-hydroxy-2-oxoheptanedioate = succinate semialdehyde + pyruvate [RHEA:25788]

Pathway: 4-hydroxyphenylacetate degradation (aromatic compound metabolism) in Salmonella enterica subsp. arizonae.
